Photosynthesis > photorespiration > glycine decarboxylase complex > aminomethyltransferase component T-protein
Lactuca sativa, MapMan bin assignment (PLAZA 5.0)

Identifier: 1.3.4.2
Parent bin: Photosynthesis > photorespiration > glycine decarboxylase complex

Genes assigned to this bin (1):
- Lsat_1_v5_gn_7_16480
